One subsystem of 57171.3 (emmamglass/ProbioticsAndWomensHealth), a genome-scale metabolic model of Corynebacterium mucifaciens: 13 reactions and 11 genes.
The model file names no subsystems; reactions are grouped by the subsystem or pathway that their identifiers have in BiGG, VMH, KEGG or MetaCyc, so a group may be only a fragment of its pathway.
Gene identifiers with a prefix, such as cuv:CUREI_06480, appear to be sequence matches in KEGG and can belong to other species.

reaction | equation | compartment | EC | gene rule | PMID
3,4-Dihydroxy-2-butanone 4-phosphate synthase | D-Ribulose5-phosphate -> Formate + H+ + 3-4-dihydroxy-2-butanone4-phosphate | cytosol | 4.1.99.12 | cuv:CUREI_06480 | -
5-amino-6-(D-ribitylamino)uracil butanedionetransferase | 3-4-dihydroxy-2-butanone4-phosphate + 4--1-D-Ribitylamino-5-aminouracil -> 2 H2O + Phosphate + H+ + 6-7-Dimethyl-8--1-D-ribityllumazine | cytosol | 2.5.1.78 | cuv:CUREI_06475 | -
6,7-Dimethyl-8-(1-D-ribityl)lumazine:6,7-dimethyl-8-(1-D-ribityl) | 2 6-7-Dimethyl-8--1-D-ribityllumazine + H+ -> Riboflavin + 4--1-D-Ribitylamino-5-aminouracil | cytosol | 2.5.1.9 | cuv:CUREI_06485 | -
CTP:riboflavin 5'-phosphotransferase | CTP + Riboflavin <-> FMN + CDP | cytosol | 2.7.1.161 | ccai:NAS2_0385 | -
ATP:riboflavin 5'-phosphotransferase | ATP + Riboflavin <-> ADP + FMN | cytosol | 2.7.1.26 | cuv:CUREI_07310 or sbr:SY1_23010 | -
ATP:FMN adenylyltransferase | ATP + FMN -> PPi + FAD | cytosol | 2.7.7.2 | cuv:CUREI_07310 or sbr:SY1_23010 | -
Fmn Hydrolase | H2O + FMN -> Phosphate + H+ + Riboflavin | cytosol | 3.1.3.-, 3.1.3.102, 3.1.3.2 | lpx:ASU28_11855 | -
GTP 7,8-8,9-dihydrolase (diphosphate-forming) | 3 H2O + GTP -> 2,5-Diamino-6-(5'-phosphoribosylamino)-4-pyrimidineone + PPi + Formate + 3 H+ | cytosol | 3.5.4.25 | cuv:CUREI_06480 | -
2,5-Diamino-6-(5-Phospho-D-Ribitylamino)Pyrimidin-4(3H)-One:Nad+ 1'-Oxidoreductase | NADH + H+ + 2,5-Diamino-6-(5'-phosphoribosylamino)-4-pyrimidineone <-> 2,5-diamino-6-ribitylamino-4(3H)-pyrimidinone 5'-phosphate + NAD | cytosol | 1.1.1.302 | acia:SE86_06920 | -
2,5-Diamino-6-(5-Phospho-D-Ribitylamino)Pyrimidin-4(3H)-One:Nadp+ 1'-Oxidoreductase | NADPH + H+ + 2,5-Diamino-6-(5'-phosphoribosylamino)-4-pyrimidineone <-> NADP + 2,5-diamino-6-ribitylamino-4(3H)-pyrimidinone 5'-phosphate | cytosol | 1.1.1.302 | acia:SE86_06920 | -
2,5-Diamino-6-hydroxy-4-(5-phosphoribosylamino)-pyrimidine 2-aminohydrolase | H2O + H+ + 2,5-Diamino-6-(5'-phosphoribosylamino)-4-pyrimidineone -> 5-Amino-6--5-phosphoribosylaminouracil + NH3 | cytosol | 3.5.4.26 | cuv:CUREI_06490 | -
5-Amino-6-(5-Phosphoribitylamino)Uracil:Nadp+ 1'-Oxidoreductase | NADP + 5-Amino-6--5-phosphoribitylaminouracil <-> NADPH + H+ + 5-Amino-6--5-phosphoribosylaminouracil | cytosol | 1.1.1.193 | cuv:CUREI_06490 | -
5-amino-6-(5-phosphoribitylamino)uracil phosphatase | 5-Amino-6--5-phosphoribitylaminouracil + H2O -> Phosphate + 4--1-D-Ribitylamino-5-aminouracil | cytosol | 3.1.3.-, 3.1.3.104 | tab:CIG75_05160 or acto:C3V41_08570 or lpx:ASU28_11855 | -

Subsystem: Riboflavin metabolism